Limnobacter_thiooxidans (zimmermann-kogadeeva-group/Practical_Metabolic_modelling): Selenoamino acid metabolism
Organism: Limnobacter thiooxidans
4 reactions and 2 genes.
The model file names no subsystems; reactions are grouped by the subsystem or pathway that their identifiers have in BiGG, VMH, KEGG or MetaCyc, so a group may be only a fragment of its pathway.

- ATP + H+ + Selenate -> Adenylylselenate + Diphosphate in the cytosol. Selenate adenylyltransferase (EC 2.7.7.4), encoded by contig_1_2238. MetaNetX MNXR104310.
- Adenylylselenate + ATP -> 3'-Phosphoadenylylselenate + ADP + H+ in the cytosol. Adenylyl-selenate kinase (EC 2.7.1.25), encoded by contig_1_2238. MetaNetX MNXR95491.
- O-Acetyl-L-serine + Selenide -> Acetate + Selenocysteine in the cytosol. O3-Acetyl-L-serine acetate-lyase (adding hydrogen sulfide), cytosol (EC 2.5.1.47), encoded by contig_1_673. KEGG R03601; MetaNetX MNXR95414.
- NADPH + Selenocysteine -> L-Alanine + NADP+ + Selenide in the cytosol. Selenocysteine lyase (nadph), no gene assigned. MetaNetX MNXR104313.